Organism: Aegilops tauschii
Source: MapMan bin assignment (PLAZA 5.0)

Genes assigned to this bin (2):
- AET3Gv20861500
- AET5Gv21208700

MapMan bin: Cell cycle organisation > organellar DNA replication > DNA recombination > recombination mediator (RAD52)
Identifier: 13.5.7.2
Parent bin: Cell cycle organisation > organellar DNA replication > DNA recombination
